Methylglyoxal degradation in Puccinia striiformis f. sp. tritici PST-78

Class: Secondary metabolite metabolism. Proteins placed by automatic annotation (unreviewed entries).

Sub-pathway: (R)-lactate from methylglyoxal
Step 2 of 2: hydroxyacylglutathione hydrolase (EC 3.1.2.6). Genes: PSTG_07101 (A0A0L0VK12)
  an S-(2-hydroxyacyl)glutathione + H2O = a 2-hydroxy carboxylate + glutathione + H(+) [RHEA:21864]

Not placed at a step:
Other members. Genes: PSTG_08358 (A0A0L0VHH7)
